FAD biosynthesis in Ferroacidibacillus organovorans

Class: Cofactor biosynthesis. Proteins placed by automatic annotation (unreviewed entries).

Sub-pathway: FAD from FMN
Step 1 of 1: FAD synthase (EC 2.7.7.2); riboflavin kinase (EC 2.7.1.26). Genes: ATW55_07080 (A0A101XT31), B2M26_11325 (A0A1V4ES18)
  FMN + ATP + H(+) = FAD + diphosphate [RHEA:17237]
  riboflavin + ATP = FMN + ADP + H(+) [RHEA:14357]
